Organism: Aedes albopictus. Proteins placed by automatic annotation (unreviewed entries).

Other members. Genes: A0A023ENI9, A0A023EQ23

Pathway: GDP-L-fucose biosynthesis via de novo pathway (nucleotide-sugar biosynthesis) in Aedes albopictus.
